Organism: Exophiala xenobiotica. Proteins placed by automatic annotation (unreviewed entries).

Sub-pathway: CDP-diacylglycerol from sn-glycerol 3-phosphate
Step 3 of 3: phosphatidate cytidylyltransferase (EC 2.7.7.41). Genes: PV05_02909 (A0A0D2C0X2)
  a 1,2-diacyl-sn-glycero-3-phosphate + CTP + H(+) = a CDP-1,2-diacyl-sn-glycerol + diphosphate [RHEA:16229]

Not placed at a step:
Other members. Genes: PV05_08858 (A0A0D2EZU6)

Pathway: CDP-diacylglycerol biosynthesis (phospholipid metabolism) in Exophiala xenobiotica.
